Pyridoxal 5'-phosphate salvage in Aureimonas ureilytica

Class: Cofactor metabolism. Proteins placed by automatic annotation (unreviewed entries).

Sub-pathway: pyridoxal 5'-phosphate from pyridoxine 5'-phosphate
Step 1 of 1: pyridoxal 5'-phosphate synthase (EC 1.4.3.5). Genes: pdxH (NS365_12030, A0A175RNW2), pdxH (NS365_05415, A0A175RTQ7)
  pyridoxine 5'-phosphate + O2 = pyridoxal 5'-phosphate + H2O2 [RHEA:15149]
  pyridoxamine 5'-phosphate + O2 + H2O = pyridoxal 5'-phosphate + H2O2 + NH4(+) [RHEA:15817]
